TRNA-queuosine biosynthesis in Enterococcus dispar ATCC 51266

Class: tRNA modification. Proteins placed by automatic annotation (unreviewed entries).

Member: tRNA-guanosine(34) preQ1 transglycosylase (EC 2.4.2.29). Genes: tgt (OMK_02626, S1NA75)
  7-aminomethyl-7-carbaguanine + guanosine(34) in tRNA = 7-aminomethyl-7-carbaguanosine(34) in tRNA + guanine [RHEA:24104]
Member: S-adenosylmethionine:tRNA ribosyltransferase-isomerase (EC 2.4.99.17). Genes: queA (OMK_02623, S1NJS1)
  7-aminomethyl-7-carbaguanosine(34) in tRNA + S-adenosyl-L-methionine = epoxyqueuosine(34) in tRNA + adenine + L-methionine + 2 H(+) [RHEA:32155]
Member: epoxyqueuosine reductase (EC 1.17.99.6). Genes: queH (OMK_00301, S0KUD7)
  epoxyqueuosine(34) in tRNA + AH2 = queuosine(34) in tRNA + A + H2O [RHEA:32159]
